Organism: Nibricoccus aquaticus HZ-65, genome GCF_002310495.1 (Verrucomicrobiota); 21 of 26 orthologous groups of one pathway present.

- AlaS, Alanyl-tRNA synthetase (COG0013; EC 6.1.1.7): CMV30_RS01500 (WP_096054381.1, 957 aa)
- ArgS, Arginyl-tRNA synthetase (COG0018; EC 6.1.1.19): CMV30_RS04130 (WP_245844397.1, 599 aa)
- AspS, Aspartyl-tRNA synthetase (COG0173; EC 6.1.1.12): CMV30_RS15135 (WP_096056811.1, 596 aa)
- CysS, Cysteinyl-tRNA synthetase (COG0215; EC 6.1.1.16): CMV30_RS00645 (WP_096054233.1, 492 aa)
- GatA, Asp-tRNAAsn/Glu-tRNAGln amidotransferase A subunit or related amidase (COG0154; EC 6.3.5.7): CMV30_RS01265 (WP_096054341.1, 488 aa), CMV30_RS12740 (WP_096056391.1, 544 aa), CMV30_RS12745 (WP_217494390.1, 642 aa), CMV30_RS12755 (WP_096056394.1, 519 aa), CMV30_RS12765 (WP_096056396.1, 535 aa), CMV30_RS12770 (WP_096056397.1, 547 aa), CMV30_RS12775 (WP_096056398.1, 573 aa), CMV30_RS12780 (WP_096056399.1, 522 aa), CMV30_RS12785 (WP_096056400.1, 512 aa), CMV30_RS12790 (WP_096056401.1, 508 aa), CMV30_RS12795 (WP_096056402.1, 532 aa), CMV30_RS12805 (WP_096056403.1, 533 aa), CMV30_RS12810 (WP_175414864.1, 526 aa), CMV30_RS12830 (WP_096056408.1, 515 aa), CMV30_RS12835 (WP_096056409.1, 507 aa), CMV30_RS12845 (WP_096056411.1, 523 aa), CMV30_RS12850 (WP_096056412.1, 524 aa), CMV30_RS12865 (WP_096056415.1, 536 aa), CMV30_RS12870 (WP_096056416.1, 538 aa), CMV30_RS12875 (WP_096056417.1, 532 aa), CMV30_RS12880 (WP_096056418.1, 535 aa), CMV30_RS12885 (WP_096056419.1, 553 aa), CMV30_RS12890 (WP_096056420.1, 567 aa), CMV30_RS14395 (WP_096056684.1, 465 aa), CMV30_RS15915 (WP_096056942.1, 590 aa), CMV30_RS17610 (WP_096057852.1, 432 aa)
- GatB, Asp-tRNAAsn/Glu-tRNAGln amidotransferase B subunit (COG0064): CMV30_RS01260 (WP_096054340.1, 485 aa)
- GatC, Asp-tRNAAsn/Glu-tRNAGln amidotransferase C subunit (COG0721): CMV30_RS01270 (WP_096054342.1, 96 aa)
- GRS1, Glycyl-tRNA synthetase (COG0423; EC 6.1.1.14): CMV30_RS09580 (WP_096055817.1, 509 aa)
- HisS, Histidyl-tRNA synthetase (COG0124; EC 6.1.1.21): CMV30_RS18940 (WP_096057485.1, 437 aa)
- IleS, Isoleucyl-tRNA synthetase (COG0060; EC 6.1.1.5): CMV30_RS14435 (WP_245844228.1, 943 aa)
- LeuS, Leucyl-tRNA synthetase (COG0495; EC 6.1.1.4): CMV30_RS00760 (WP_096054252.1, 862 aa)
- LysU, Lysyl-tRNA synthetase (class II) (COG1190; EC 6.1.1.6): CMV30_RS15350 (WP_096057802.1, 506 aa)
- MetG, Methionyl-tRNA synthetase (COG0143; EC 6.1.1.10): CMV30_RS17775 (WP_096057273.1, 512 aa)
- PheS, Phenylalanyl-tRNA synthetase alpha subunit (COG0016; EC 6.1.1.20): CMV30_RS01280 (WP_096054344.1, 347 aa)
- PheT, Phenylalanyl-tRNA synthetase beta subunit (COG0072; EC 6.1.1.20): CMV30_RS01275 (WP_096054343.1, 821 aa)
- ProS, Prolyl-tRNA synthetase (COG0442; EC 6.1.1.15): CMV30_RS02810 (WP_096057580.1, 588 aa)
- SerS, Seryl-tRNA synthetase (COG0172; EC 6.1.1.11): CMV30_RS15785 (WP_096056921.1, 423 aa)
- TrpS, Tryptophanyl-tRNA synthetase (COG0180; EC 6.1.1.2): CMV30_RS13595 (WP_096057762.1, 322 aa)
- TyrS, Tyrosyl-tRNA synthetase (COG0162; EC 6.1.1.1): CMV30_RS03485 (WP_096054725.1, 428 aa)
- ThrS, Threonyl-tRNA synthetase (COG0441; EC 6.1.1.3): CMV30_RS00665 (WP_096054237.1, 648 aa)
- ValS, Valyl-tRNA synthetase (COG0525; EC 6.1.1.9): CMV30_RS16125 (WP_096056979.1, 921 aa)
Not found in this genome: AsnS (COG0017), GlyS (COG0751), GlyQ (COG0752), LysS (COG1384), SepRS (COG2024)

Pathway or system: Aminoacyl-tRNA synthetases.
